Protein translocation > chloroplast > inner envelope Sec2 post-import insertion system > component SecE2
Ceratophyllum demersum, MapMan bin assignment (PLAZA 5.0)

Identifier: 23.1.4.3
Parent bin: Protein translocation > chloroplast > inner envelope Sec2 post-import insertion system

Genes assigned to this bin (2):
- CDE05G3477
- CDE11G0403
